Ribosome - Limnoglobus roseus
KEGG pathway lrs03010
Organism: Limnoglobus roseus (Prokaryotes > Bacteria > Planctomycetota > Limnoglobus)
Projected from a reference pathway through KEGG orthologs, so not all of it need apply to this organism.
Class: Genetic Information Processing > Translation

## Genes
- PX52LOC_06861: 30S ribosomal protein S1 [K02945]
- PX52LOC_01923: 30S ribosomal protein S1 [K02945]
- PX52LOC_02873: 30S ribosomal protein S2 [K02967]
- PX52LOC_07071: 30S ribosomal protein S3 [K02982]
- PX52LOC_03215: 30S ribosomal protein S4 [K02986]
- PX52LOC_00230: 30S ribosomal protein S4 [K02986]
- PX52LOC_07060: 30S ribosomal protein S5 [K02988]
- rpsF (PX52LOC_02185): 30S ribosomal protein S6 [K02990]
- PX52LOC_01833: 30S ribosomal protein S7 [K02992]
- PX52LOC_07063: 30S ribosomal protein S8 [K02994]
- rpsI (PX52LOC_04331): 30S ribosomal protein S9 [K02996]
- PX52LOC_07077: 30S ribosomal protein S10 [K02946]
- PX52LOC_00229: 30S ribosomal protein S11 [K02948]
- PX52LOC_01834: 30S ribosomal protein S12 [K02950]
- PX52LOC_00228: 30S ribosomal protein S13 [K02952]
- PX52LOC_07064: 30S ribosomal protein S14 [K02954]
- PX52LOC_03342: 30S ribosomal protein S15 [K02956]
- PX52LOC_05165: 30S ribosomal protein S16 [K02959]
- PX52LOC_07068: 30S ribosomal protein S17 [K02961]
- rpsR (PX52LOC_05177): 30S ribosomal protein S18 [K02963]
- PX52LOC_07073: 30S ribosomal protein S19 [K02965]
- rpsT (PX52LOC_02875): 30S ribosomal protein S20 [K02968]
- rpsU (PX52LOC_07228): 30S ribosomal protein S21 [K02970]
- PX52LOC_02072: 50S ribosomal protein L1 [K02863]
- PX52LOC_07074: 50S ribosomal protein L2 [K02886]
- PX52LOC_03102: 50S ribosomal protein L3 [K02906]
- PX52LOC_07076: 50S ribosomal protein L4 [K02926]
- PX52LOC_07065: 50S ribosomal protein L5 [K02931]
- PX52LOC_07062: 50S ribosomal protein L6 [K02933]
- PX52LOC_02074: 50S ribosomal protein L7/L12 [K02935]
- rplI (PX52LOC_02187): 50S ribosomal protein L9 [K02939]
- PX52LOC_03490: hypothetical protein [K02864]
- PX52LOC_02073: 50S ribosomal protein L10 [K02864]
- rplK (PX52LOC_02071): 50S ribosomal protein L11 [K02867]
- PX52LOC_04330: 50S ribosomal protein L13 [K02871]
- PX52LOC_07067: 50S ribosomal protein L14 [K02874]
- PX52LOC_07059: 50S ribosomal protein L15 [K02876]
- PX52LOC_07070: 50S ribosomal protein L16 [K02878]
- PX52LOC_00232: 50S ribosomal protein L17 [K02879]
- PX52LOC_07061: 50S ribosomal protein L18 [K02881]
- PX52LOC_05163: 50S ribosomal protein L19 [K02884]
- PX52LOC_00573: 50S ribosomal protein L20 [K02887]
- rplU (PX52LOC_02937): 50S ribosomal protein L21 [K02888]
- PX52LOC_07072: 50S ribosomal protein L22 [K02890]
- PX52LOC_07075: 50S ribosomal protein L23 [K02892]
- PX52LOC_07066: 50S ribosomal protein L24 [K02895]
- PX52LOC_02182: 50S ribosomal protein L25 [K02897]
- PX52LOC_00854: 50S ribosomal protein L27 [K02899]
- rpmB (PX52LOC_01740): 50S ribosomal protein L28 [K02902]
- PX52LOC_07069: 50S ribosomal protein L29 [K02904]
- PX52LOC_01608: type B 50S ribosomal protein L31 [K02909]
- PX52LOC_06788: 50S ribosomal protein L32 [K02911]
- rpmG (PX52LOC_00812): 50S ribosomal protein L33 [K02913]
- PX52LOC_00572: 50S ribosomal protein L35 [K02916]
- PX52LOC_06480: hypothetical protein [K02921]
- PX52LOC_02505: 16S ribosomal RNA [K01977]
- PX52LOC_05234: 16S ribosomal RNA [K01977]
